One subsystem of Path2Models BMID000000141354, a genome-scale metabolic model of Drosophila pseudoobscura pseudoobscura: 12 reactions and 4 genes.
The model assigns no subsystems; reactions are grouped by the KEGG pathway of their KEGG reaction, so a group may be only a fragment of its pathway. Arrows are two-way because the pipeline did not curate directions.

reaction | equation | compartment | EC | gene rule | PMID
Pyridoxamine-5'-phosphate:oxygen oxidoreductase (deaminating) | H2O + pyridoxamine 5'-phosphate(1-) + dioxygen ⇌ NH4(+) + pyridoxal 5'-phosphate + hydrogen peroxide | intracellular | 1.4.3.5 | Dpse_GA27512 | -
Pyridoxamine:oxygen oxidoreductase (deaminating) | H2O + dioxygen + pyridoxaminium(1+) ⇌ NH4(+) + hydrogen peroxide + pyridoxal | intracellular | 1.4.3.5 | Dpse_GA27512 | -
pyridoxal-5'-phosphate phosphohydrolase | pyridoxal + phosphate ⇌ pyridoxal 5'-phosphate + H2O | intracellular | 3.1.3.74 | Dpse_GA11499 or Dpse_GA18188 | -
ATP:pyridoxal 5'-phosphotransferase | H(+) + pyridoxal 5'-phosphate + ADP ⇌ ATP + pyridoxal | intracellular | 2.7.1.35 | Dpse_GA18188 or Dpse_GA11499 | -
Pyridoxine:oxygen oxidoreductase (deaminating) | dioxygen + pyridoxine ⇌ hydrogen peroxide + pyridoxal | intracellular | 1.1.3.12, 1.4.3.5 | Dpse_GA27512 | -
Pyridoxine:NADP+ 4-oxidoreductase | H(+) + pyridoxal + NADPH ⇌ pyridoxine + NADP(+) | intracellular | 1.1.1.65 | Dpse_GA27512 | -
pyridoxine-5'-phosphate phosphohydrolase | H2O + pyridoxine 5'-phosphate(2-) ⇌ pyridoxine + phosphate | intracellular | 3.1.3.74 | Dpse_GA11499 or Dpse_GA18188 | -
ATP:pyridoxine 5'-phosphotransferase | H(+) + pyridoxine 5'-phosphate(2-) + ADP ⇌ ATP + pyridoxine | intracellular | 2.7.1.-, 2.7.1.35 | Dpse_GA18188 or Dpse_GA11499 | -
Pyridoxine 5-phosphate:oxygen oxidoreductase | dioxygen + pyridoxine 5'-phosphate(2-) ⇌ pyridoxal 5'-phosphate + hydrogen peroxide | intracellular | 1.4.3.5 | Dpse_GA27512 | -
pyridoxamine-5'-phosphate phosphohydrolase | H2O + pyridoxamine 5'-phosphate(1-) ⇌ pyridoxaminium(1+) + phosphate | intracellular | 3.1.3.74 | Dpse_GA11499 or Dpse_GA18188 | -
ATP:pyridoxal 5'-phosphotransferase | H(+) + pyridoxamine 5'-phosphate(1-) + ADP ⇌ ATP + pyridoxaminium(1+) | intracellular | 2.7.1.35 | Dpse_GA18188 or Dpse_GA11499 | -
O-Phospho-4-hydroxy-L-threonine:2-oxoglutarate aminotransferase | 2-oxoglutarate + 4-(phosphonooxy)-L-threonine ⇌ (R)-3-hydroxy-2-oxo-4-(phosphonatoooxy)butanoate + L-glutamate | intracellular | 2.6.1.52 | Dpse_GA11267 | -

Genes: Dpse_GA27512, Dpse_GA11499, Dpse_GA18188, Dpse_GA11267

Subsystem: Vitamin B6 metabolism